Pathway: Carbapenem biosynthesis - Pseudomonas alkylphenolica
KEGG pathway palk00332
Organism: Pseudomonas alkylphenolica (Prokaryotes > Bacteria > other Gammaproteobacteria > Pseudomonas)
Projected from a reference pathway through KEGG orthologs, so not all of it need apply to this organism.
Class: Metabolism > Biosynthesis of other secondary metabolites

Reactions
  L-Glutamate => L-Glutamyl 5-phosphate. ATP + L-Glutamate <=> ADP + L-Glutamyl 5-phosphate (R00239, EC 2.7.2.11). Catalysed by glutamate 5-kinase: PSAKL28_46020.
  L-Glutamyl 5-phosphate => L-Glutamate 5-semialdehyde. L-Glutamate 5-semialdehyde + Orthophosphate + NADP+ <=> L-Glutamyl 5-phosphate + NADPH + H+ (R03313, EC 1.2.1.41). Catalysed by glutamate-5-semialdehyde dehydrogenase: PSAKL28_06390.
